Monoterpene biosynthesis

Organism: Saccharum spontaneum
Source: Plant Reactome R-SSP-1119274; GO: monoterpene biosynthetic process (GO:0043693)

Inferred computationally, by protein orthology, from the curated rice pathway; names of forms and residue numbers follow that pathway's proteins.

Part of: Secondary metabolism

Steps:

Step 1. (-)-(4S)-limonene synthase (plastid)
Equation: GPP => (-)-limonene + PPi
Compartment: plastid stroma
Catalysed by: (4S)-limonene synthase, (4S)-limonene synthase activity (EC 4.2.3.16)
Where:
  GPP = geranyl diphosphate
  (-)-limonene = (4S)-limonene
  (4S)-limonene synthase = any of Sspon.03G0018620-4D, Homologues of exostosin family protein (LOC_OS01G45350.1)
  Homologues of exostosin family protein (LOC_OS01G45350.1) = any of Sspon.03G0032140-1B, Sspon.03G0032140-2C

Participating genes (3): Sspon.03G0018620-4D, Sspon.03G0032140-1B, Sspon.03G0032140-2C